TRNA-queuosine biosynthesis in Vibrio anguillarum

Class: tRNA modification. Proteins placed by automatic annotation (unreviewed entries).

Member: preQ1 synthase (EC 1.7.1.13). Genes: queF (DYL72_12135, A0A289GAQ9)
  7-aminomethyl-7-carbaguanine + 2 NADP(+) = 7-cyano-7-carbaguanine + 2 NADPH + 3 H(+) [RHEA:13409]
Member: tRNA-guanosine(34) preQ1 transglycosylase (EC 2.4.2.29). Genes: tgt (DYL72_11225, A0A1Y0P179)
  7-aminomethyl-7-carbaguanine + guanosine(34) in tRNA = 7-aminomethyl-7-carbaguanosine(34) in tRNA + guanine [RHEA:24104]
Member: S-adenosylmethionine:tRNA ribosyltransferase-isomerase (EC 2.4.99.17). Genes: queA (DYL72_11220, A0A289GAB0)
  7-aminomethyl-7-carbaguanosine(34) in tRNA + S-adenosyl-L-methionine = epoxyqueuosine(34) in tRNA + adenine + L-methionine + 2 H(+) [RHEA:32155]
Member: epoxyqueuosine reductase (EC 1.17.99.6). Genes: queG (DYL72_09090, A0A289G8P3)
  epoxyqueuosine(34) in tRNA + AH2 = queuosine(34) in tRNA + A + H2O [RHEA:32159]
